Organism: Beta vulgaris subsp. vulgaris
Source: MapMan bin assignment (MapMan store resource 534)

Genes assigned to this bin (10):
bv2_025110_oazf, bv2_028660_twpr, bv2_045040_iqrn, bv6_143130_jrau, bv6_149970_dkfq, bv7_175170_hkgj, bv7_180000_eoqx, bv8_198850_yjyh, bv9_208530_ycgs, bv_010830_jrft

MapMan bin: RNA biosynthesis > transcriptional regulation > C2C2 transcription factor superfamily > transcription factor (BBX-CO)
Identifier: 15.5.1.2
Parent bin: RNA biosynthesis > transcriptional regulation > C2C2 transcription factor superfamily
